Organism: Arabidopsis thaliana
Source: MapMan bin assignment (MapMan store resource 532)

Genes assigned to this bin (3):
- AT4G22285 (Ubiquitin C-terminal hydrolases superfamily protein)
- AT4G22350 (Ubiquitin C-terminal hydrolases superfamily protein)
- AT4G22410 (U4/U6.U5 tri-snRNP-associated-like protein)

MapMan bin: RNA processing > pre-RNA splicing > U2-type-intron-specific major spliceosome > U4/U6 U5 small nuclear ribonucleoprotein particle (snRNP) > protein factor (USP39)
Identifier: 16.1.1.5.4
Parent bin: RNA processing > pre-RNA splicing > U2-type-intron-specific major spliceosome > U4/U6 U5 small nuclear ribonucleoprotein particle (snRNP)
